Phytohormone action > signalling peptides > NCRP (non-cysteine-rich-peptide) category > IDL-peptide activity > IDA/IDL-precursor polypeptide
Trifolium pratense, MapMan bin assignment (PLAZA 5.0)

Identifier: 11.10.1.5.1
Parent bin: Phytohormone action > signalling peptides > NCRP (non-cysteine-rich-peptide) category > IDL-peptide activity

Genes assigned to this bin (6):
- TPR.G18724
- TPR.G37334
- TPR.G10141
- TPR.G2700
- TPR.G36647
- TPR.G9816
